Pyridoxal phosphate biosynthesis in Tropheryma whipplei Twist

Genome GCF_000007485.1 (Actinomycetota); 3 of 8 orthologous groups present.

- dxs, Deoxyxylulose-5-phosphate synthase (COG1154; EC 2.2.1.7): TWT_RS02770 (WP_011096234.1, 629 aa)
- SNZ1, Pyridoxal 5'-phosphate synthase subunit PdxS (COG0214; EC 4.3.3.6): TWT_RS01595 (WP_011102464.1, 287 aa)
- SNZ2, Pyridoxal 5'-phosphate synthase subunit PdxT (glutamine amidotransferase) (COG0311; EC 4.3.3.6): TWT_RS01600 (WP_011102465.1, 188 aa)
Not found in this genome: PdxB (COG1052), pdxA (COG1995), pdxJ (COG0854), pdxK (COG2240), pdxH (COG0259)
